Pathway: O-Antigen nucleotide sugar biosynthesis - Sphaerotilus sulfidivorans
KEGG pathway snn00541
Organism: Sphaerotilus sulfidivorans (Prokaryotes > Bacteria > Betaproteobacteria > Sphaerotilus)
Derived from the reference map by orthology, which does not show that the pathway is active here.
Class: Metabolism > Glycan biosynthesis and metabolism

## dTDP-L-Rha biosynthesis, Glc-1P => dTDP-L-Rha (module M00793, complete in this genome)
1. D-Glucose 1-phosphate => dTDP-glucose. dTTP + D-Glucose 1-phosphate <=> Diphosphate + dTDP-glucose (R02328, EC 2.7.7.24). Catalysed by glucose-1-phosphate thymidylyltransferase: rfbA (EWH46_12170), rfbA (EWH46_14200).
2. dTDP-glucose => dTDP-4-oxo-6-deoxy-D-glucose. dTDP-glucose <=> dTDP-4-oxo-6-deoxy-D-glucose + H2O (R06513, EC 4.2.1.46). Catalysed by dTDP-glucose 4,6-dehydratase: rfbB (EWH46_12240), rfbB (EWH46_14210).
3. dTDP-4-oxo-6-deoxy-D-glucose <=> dTDP-4-dehydro-beta-L-rhamnose (R06514, EC 5.1.3.13). Catalysed by dTDP-4-dehydrorhamnose 3,5-epimerase: rfbC (EWH46_12175), rfbC (EWH46_14195), EWH46_02810.
4. dTDP-4-dehydro-beta-L-rhamnose => dTDP-L-rhamnose. dTDP-L-rhamnose + NADP+ <=> dTDP-4-dehydro-beta-L-rhamnose + NADPH + H+ (R02777, EC 1.1.1.133). Catalysed by dTDP-4-dehydrorhamnose reductase: EWH46_12235, EWH46_14205.

## GDP-D-Rha4N biosynthesis, Fru-6P => GDP-D-Rha4N (module M01006, complete in this genome)
1. D-Fructose 6-phosphate => D-Mannose 6-phosphate. D-Mannose 6-phosphate <=> D-Fructose 6-phosphate (R00772, EC 5.3.1.8). Catalysed by mannose-1-phosphate guanylyltransferase / mannose-6-phosphate isomerase: EWH46_14215.
2. D-Mannose 6-phosphate <=> D-Mannose 1-phosphate (R01818, EC 5.4.2.8). Catalysed by phosphomannomutase: EWH46_05975.
3. D-Mannose 1-phosphate <=> GDP-mannose. GTP + D-Mannose 1-phosphate <=> Diphosphate + GDP-mannose (R00885, EC 2.7.7.13). Catalysed by mannose-1-phosphate guanylyltransferase / mannose-6-phosphate isomerase: EWH46_14215.
4. GDP-mannose => GDP-4-dehydro-6-deoxy-D-mannose. GDP-mannose <=> GDP-4-dehydro-6-deoxy-D-mannose + H2O (R00888, EC 4.2.1.47). Catalysed by GDPmannose 4,6-dehydratase: gmd (EWH46_12250), gmd (EWH46_14175).
5. GDP-4-dehydro-6-deoxy-D-mannose => GDP-4-amino-4,6-dideoxy-alpha-D-mannose. GDP-4-amino-4,6-dideoxy-alpha-D-mannose + 2-Oxoglutarate <=> GDP-4-dehydro-6-deoxy-D-mannose + L-Glutamate (R10460, EC 2.6.1.102). Catalysed by perosamine synthetase: EWH46_12145.

## CDP-Abe biosynthesis, Glc-1P => CDP-Abe (module M01030, partly present)
1. D-Glucose 1-phosphate <=> CDP-glucose. CTP + D-Glucose 1-phosphate <=> Diphosphate + CDP-glucose (R00956, EC 2.7.7.33). Catalysed by glucose-1-phosphate cytidylyltransferase: EWH46_02820.
2. CDP-glucose => CDP-4-dehydro-6-deoxy-D-glucose. CDP-glucose <=> CDP-4-dehydro-6-deoxy-D-glucose + H2O (R02426, EC 4.2.1.45). Catalysed by CDP-glucose 4,6-dehydratase: rfbG (EWH46_02805).
3. CDP-4-dehydro-6-deoxy-D-glucose => CDP-4-dehydro-3,6-dideoxy-D-glucose. CDP-4-dehydro-3,6-dideoxy-D-glucose + NAD+ + H2O <=> CDP-4-dehydro-6-deoxy-D-glucose + NADH + H+ (R03391, EC 1.17.1.1). Catalysed by CDP-4-dehydro-6-deoxyglucose reductase, E3: EWH46_03000. Alternatively: CDP-4-dehydro-3,6-dideoxy-D-glucose + NADP+ + H2O <=> CDP-4-dehydro-6-deoxy-D-glucose + NADPH + H+ (R03392, EC 1.17.1.1). Catalysed by CDP-4-dehydro-6-deoxyglucose reductase, E3: EWH46_03000.
4. CDP-4-dehydro-3,6-dideoxy-D-glucose => CDP-abequose. Reaction R08711. No gene is listed for this step.

## UDP-ManNAc3NAcA biosynthesis, UDP-GlcNAc => UDP-ManNAc3NAcA (module M01035, partly present)
1. UDP-N-acetyl-alpha-D-glucosamine => UDP-N-acetyl-2-amino-2-deoxy-D-glucuronate. UDP-N-acetyl-alpha-D-glucosamine + 2 NAD+ + H2O <=> UDP-N-acetyl-2-amino-2-deoxy-D-glucuronate + 2 NADH + 2 H+ (R00421, EC 1.1.1.136). Catalysed by UDP-N-acetyl-D-glucosamine/UDP-N-acetyl-D-galactosamine dehydrogenase: EWH46_12130.
2. UDP-N-acetyl-2-amino-2-deoxy-D-glucuronate => UDP-2-acetamido-2-deoxy-alpha-D-ribo-hex-3-uluronate. UDP-N-acetyl-2-amino-2-deoxy-D-glucuronate + NAD+ <=> UDP-2-acetamido-2-deoxy-alpha-D-ribo-hex-3-uluronate + NADH + H+ (R10140, EC 1.1.1.335). Catalysed by UDP-N-acetyl-2-amino-2-deoxyglucuronate dehydrogenase: EWH46_01090.
3. UDP-2-acetamido-2-deoxy-alpha-D-ribo-hex-3-uluronate => UDP-2-acetamido-3-amino-2,3-dideoxy-alpha-D-glucuronate. UDP-2-acetamido-2-deoxy-alpha-D-ribo-hex-3-uluronate + L-Glutamate <=> UDP-2-acetamido-3-amino-2,3-dideoxy-alpha-D-glucuronate + 2-Oxoglutarate (R10141, EC 2.6.1.98). Catalysed by UDP-2-acetamido-2-deoxy-ribo-hexuluronate aminotransferase: EWH46_01055.
4. UDP-2-acetamido-3-amino-2,3-dideoxy-alpha-D-glucuronate => UDP-2,3-diacetamido-2,3-dideoxy-alpha-D-glucuronate. Acetyl-CoA + UDP-2-acetamido-3-amino-2,3-dideoxy-alpha-D-glucuronate <=> CoA + UDP-2,3-diacetamido-2,3-dideoxy-alpha-D-glucuronate (R10100, EC 2.3.1.201). Catalysed by UDP-2-acetamido-3-amino-2,3-dideoxy-glucuronate N-acetyltransferase: EWH46_01085.
5. UDP-2,3-diacetamido-2,3-dideoxy-alpha-D-glucuronate => UDP-2,3-diacetamido-2,3-dideoxy-alpha-D-mannuronate. Reaction R09600. No gene is listed for this step.

## Further reactions
  UDP-glucose => UDP-glucuronate. UDP-glucose + H2O + 2 NAD+ <=> UDP-glucuronate + 2 NADH + 2 H+ (R00286, EC 1.1.1.22). Catalysed by UDPglucose 6-dehydrogenase: EWH46_05005, EWH46_12180.
  UDP-N-acetyl-D-galactosamine => UDP-N-acetyl-D-galactosaminuronic acid. UDP-N-acetyl-D-galactosamine + 2 NAD+ + H2O <=> UDP-N-acetyl-D-galactosaminuronic acid + 2 NADH + 2 H+ (R06894, EC 1.1.1.-). Catalysed by UDP-N-acetyl-D-glucosamine/UDP-N-acetyl-D-galactosamine dehydrogenase: EWH46_12130.
  GDP-4-dehydro-6-deoxy-D-mannose => GDP-L-fucose. GDP-L-fucose + NADP+ <=> GDP-4-dehydro-6-deoxy-D-mannose + NADPH + H+ (R05692, EC 1.1.1.271). Catalysed by GDP-L-fucose synthase: EWH46_12255, EWH46_14180.
  UDP-N-acetyl-alpha-D-glucosamine <=> UDP-N-acetyl-D-mannosamine (R00420, EC 5.1.3.14). Catalysed by UDP-N-acetylglucosamine 2-epimerase (non-hydrolysing): EWH46_06090.
  D-Glucose 1-phosphate <=> UDP-glucose. UTP + D-Glucose 1-phosphate <=> Diphosphate + UDP-glucose (R00289, EC 2.7.7.9). Catalysed by UTP--glucose-1-phosphate uridylyltransferase: galU (EWH46_03355), galU (EWH46_02065).
  N-Acetyl-alpha-D-glucosamine 1-phosphate => UDP-N-acetyl-alpha-D-glucosamine. UTP + N-Acetyl-alpha-D-glucosamine 1-phosphate <=> Diphosphate + UDP-N-acetyl-alpha-D-glucosamine (R00416, EC 2.7.7.23). Catalysed by bifunctional UDP-N-acetylglucosamine pyrophosphorylase / glucosamine-1-phosphate N-acetyltransferase: glmU (EWH46_16915).

## Other genes on the map
  galE (EWH46_15035): UDP-glucose 4-epimerase GalE [K01784; EC 5.1.3.2]

## Modules complete in this genome
  CMP-KDO biosynthesis, ribulose-5P => CMP-KDO (M00063)
  ADP-LDmanHep biosynthesis, sedoheptulose-7P => ADP-LDmanHep (M00064)
  dTDP-L-Rha biosynthesis, Glc-1P => dTDP-L-Rha (M00793)
  GDP-L-Fuc biosynthesis, GDP-Man => GDP-L-Fuc (M01016)
  GDP-D-Rha4N biosynthesis, Fru-6P => GDP-D-Rha4N (M01006)
